EMBL GEMs Streptomyces alboflavus MDJK44: Fatty acid synthesis
Organism: Streptomyces alboflavus MDJK44
4 reactions and 2 genes.
The model file names no subsystems; reactions are grouped by the subsystem or pathway that their identifiers have in BiGG, VMH, KEGG or MetaCyc, so a group may be only a fragment of its pathway.

reaction | equation | compartment | EC | gene rule | PMID
FASC200ACP: Fatty acid biosynthesis (n-C20:0) | 3 H+ + Malonyl-[acyl-carrier protein] + 2 NADPH + Octadecanoyl-ACP (n-C18:0ACP) => Acyl carrier protein + CO2 + H2O + 2 NADP+ + Eicosanoyl-ACP (n-C20:0) | cytosol | - | - | -
KAS13: B-ketoacyl synthetase (octadecanoate) | Acetyl-CoA + 23 H+ + 8 Malonyl-CoA + 16 NADPH => 8 CO2 + 9 CoA + 7 H2O + 16 NADP+ + Octadecanoate (n-C18:0) | cytosol | 2.3.1.41 | WP_087882612.1 and WP_087883926.1 | -
KAS17: B-ketoacyl synthetase (n-C18:1) | Acetyl-CoA + 22 H+ + 8 Malonyl-CoA + 15 NADPH => 8 CO2 + 9 CoA + 7 H2O + 15 NADP+ + Octadecenoate (n-C18:1) | cytosol | - | WP_087882612.1 and WP_087883926.1 | -
KAS7: B-ketoacyl synthetase (n-C16:1) | Acetyl-CoA + 19 H+ + 7 Malonyl-CoA + 13 NADPH => 7 CO2 + 8 CoA + 6 H2O + Hexadecenoate (n-C16:1) + 13 NADP+ | cytosol | - | WP_087882612.1 and WP_087883926.1 | -